Organism: TM7 phylum oral taxon 952 TM7x, genome GCA_005697395.1 (Other_Bacteria); 1 of 12 orthologous groups of one pathway present.

- ArgF, Ornithine carbamoyltransferase (COG0078; EC 2.1.3.3): FBF38_03400 (QCT41792.1, 329 aa)
Not found in this genome: ArgA (COG1246), ArgJ (COG1364), ArgB (COG0548), ArgC (COG0002), ArgD (COG0160), ArgD (COG4992), ArgE (COG0624), CarA (COG0505), CarB (COG0458), ArgG (COG0137), ArgH (COG0165)

Pathway or system: Arginine biosynthesis.
